# Protein translocation > endoplasmic reticulum > co-translational insertion system > Sec61 subcomplex > beta subunit

Organism: Ostreococcus lucimarinus
Source: MapMan bin assignment (Mercator4 X4, Ensembl Plants 39)

Genes assigned to this bin (1):
- OSTLU_29044 (predicted protein)

Identifier: 23.3.1.3.2
Parent bin: Protein translocation > endoplasmic reticulum > co-translational insertion system > Sec61 subcomplex
